Prephenate biosynthesis in Enterobacillus tribolii

Class: Metabolic intermediate biosynthesis. Proteins placed by automatic annotation (unreviewed entries).

Sub-pathway: prephenate from chorismate
Step 1 of 1: chorismate mutase (EC 5.4.99.5); prephenate dehydrogenase (EC 1.3.1.12). Genes: C8D90_1138 (A0A370Q851)
  chorismate = prephenate [RHEA:13897]
  prephenate + NAD(+) = 3-(4-hydroxyphenyl)pyruvate + CO2 + NADH [RHEA:13869]
Step 1 of 1: chorismate mutase (EC 5.4.99.5); prephenate dehydratase (EC 4.2.1.51). Genes: C8D90_1137 (A0A370Q846)
  chorismate = prephenate [RHEA:13897]
  prephenate + H(+) = 3-phenylpyruvate + CO2 + H2O [RHEA:21648]
